DTTP biosynthesis in Agarivorans albus MKT 106

Class: Pyrimidine metabolism. Proteins placed by automatic annotation (unreviewed entries).

Member: thymidylate synthase (EC 2.1.1.45). Genes: thyA (AALB_1630, R9PJM7)
  dUMP + (6R)-5,10-methylene-5,6,7,8-tetrahydrofolate = 7,8-dihydrofolate + dTMP [RHEA:12104]
